Pathway: Cationic antimicrobial peptide (CAMP) resistance - Mycobacterium liflandii
KEGG pathway mli01503
Organism: Mycobacterium liflandii (Prokaryotes > Bacteria > Actinomycetota > Mycobacterium)
The steps and any description are KEGG's general ones. This genome's genes are matched to them by orthology.
Class: Human Diseases > Drug resistance: antimicrobial

Genes:
- MULP_05514: N-acetylmuramoyl-L-alanine amidase [K01448; EC 3.5.1.28]
- MULP_05763: N-acetylmuramoyl-L-alanine amidase w/peptidoglycan-binding domain protein [K01448; EC 3.5.1.28]
- ppiA (MULP_00011): peptidyl-prolyl isomerase, PpiA [K03767; EC 5.2.1.8]
- MULP_00945: trypsin-like serine protease [K04771; EC 3.4.21.107]
- htrA (MULP_04388): serine protease HtrA (DegP protein) [K04771; EC 3.4.21.107]
